L-lysine biosynthesis via DAP pathway in Neobacillus bataviensis LMG 21833

Class: Amino-acid biosynthesis. Proteins placed by automatic annotation (unreviewed entries).

Sub-pathway: (S)-tetrahydrodipicolinate from L-aspartate
Step 1 of 4: aspartate kinase (EC 2.7.2.4). Genes: BABA_21746 (K6C1N0), BABA_18447 (K6C3P9), BABA_19211 (K6DXS8)
  L-aspartate + ATP = 4-phospho-L-aspartate + ADP [RHEA:23776]
Step 2 of 4: aspartate-semialdehyde dehydrogenase (EC 1.2.1.11). Genes: asd (BABA_19206, K6C3E9)
  L-aspartate 4-semialdehyde + phosphate + NADP(+) = 4-phospho-L-aspartate + NADPH + H(+) [RHEA:24284]
Step 3 of 4: 4-hydroxy-tetrahydrodipicolinate synthase (EC 4.3.3.7). Genes: dapA (BABA_19216, K6CZK4), dapA (BABA_12605, K6E304)
  L-aspartate 4-semialdehyde + pyruvate = (2S,4S)-4-hydroxy-2,3,4,5-tetrahydrodipicolinate + H2O + H(+) [RHEA:34171]
Step 4 of 4: 4-hydroxy-tetrahydrodipicolinate reductase (EC 1.17.1.8). Genes: dapB (BABA_09176, K6E8D2)
  (S)-2,3,4,5-tetrahydrodipicolinate + NAD(+) + H2O = (2S,4S)-4-hydroxy-2,3,4,5-tetrahydrodipicolinate + NADH + H(+) [RHEA:35323]
  (S)-2,3,4,5-tetrahydrodipicolinate + NADP(+) + H2O = (2S,4S)-4-hydroxy-2,3,4,5-tetrahydrodipicolinate + NADPH + H(+) [RHEA:35331]

Sub-pathway: LL-2,6-diaminopimelate from (S)-tetrahydrodipicolinate (acetylase route)
Step 1 of 3: tetrahydrodipicolinate N-acetyltransferase (EC 2.3.1.89). Genes: dapH (BABA_19766, K6DBA1)
  (S)-2,3,4,5-tetrahydrodipicolinate + acetyl-CoA + H2O = L-2-acetamido-6-oxoheptanedioate + CoA [RHEA:13085]
Step 3 of 3: N-acetyldiaminopimelate deacetylase (EC 3.5.1.47). Genes: BABA_19761 (K6DBX4)
  N-acetyl-(2S,6S)-2,6-diaminopimelate + H2O = (2S,6S)-2,6-diaminopimelate + acetate [RHEA:20405]

Sub-pathway: DL-2,6-diaminopimelate from LL-2,6-diaminopimelate
Step 1 of 1: diaminopimelate epimerase (EC 5.1.1.7). Genes: dapF (BABA_19511, K6DBB8)
  (2S,6S)-2,6-diaminopimelate = meso-2,6-diaminopimelate [RHEA:15393]

Sub-pathway: L-lysine from DL-2,6-diaminopimelate
Step 1 of 1: diaminopimelate decarboxylase (EC 4.1.1.20). Genes: lysA (BABA_09561, K6DNB8)
  meso-2,6-diaminopimelate + H(+) = L-lysine + CO2 [RHEA:15101]
